Retinol metabolism in Chlorella ohadii
Subsystem of Chlorella Ohadii GEM (fayazsoleymani/c_ohadii_GEM), a genome-scale metabolic model of Chlorella ohadii. It holds 6 reactions and 14 genes.

- oxygen + all-trans-retinoate + [Reduced NADPH---hemoprotein reductase] => all-trans-18-Hydroxyretinoic acid + H2O + [Oxidized NADPH---hemoprotein reductase] in the endoplasmicReticulum. rxn11900, encoded by KAI7842088.1 or KAI7837525.1 or KAI7837331.1 or KAI7836607.1 or KAI7840956.1 or KAI7846437.1 or KAI7836525.1 or KAI7836150.1 or KAI7841363.1.
- Bathorhodopsin => Lumirhodopsin in the cytoplasm. rxn03415, no gene assigned.
- Lumirhodopsin => Metarhodopsin in the cytoplasm. rxn04144, no gene assigned.
- H+ + NADPH + oxygen + all-trans-retinoate => H2O + NADP+ + all-trans-5,6-Epoxyretinoic acid in the mitochondrion. R08391_mitochondrion, encoded by KAI7842088.1 or KAI7836150.1 or KAI7836525.1 or KAI7836607.1 or KAI7837331.1 or KAI7837525.1 or KAI7840956.1 or KAI7841363.1.
- oxygen + H2O + 9-cis-Retinal => hydrogen peroxide + 9-cis-Retinoic acid in the cytoplasm. retinal:oxygen oxidoreductase, encoded by KAI7844612.1. Closed in the default model.
- H2O + NAD+ + 9-cis-Retinal => H+ + NADH + 9-cis-Retinoic acid in the endoplasmicReticulum. retinal:NAD+ oxidoreductase_endoplasmicReticulum, encoded by KAI7838277.1 or KAI7843054.1 or KAI7843680.1 or KAI7845087.1. Closed in the default model.